One subsystem of AGORA2 Desulfovibrio desulfuricans subsp aestuarii DSM 17919 ATCC 29578, a genome-scale metabolic model of Desulfovibrio desulfuricans subsp aestuarii DSM 17919 ATCC 29578, version 2.01: 3 reactions and 1 gene.

- Water + 1D-myo-inositol 1-phosphate(2-) => myo-inositol + hydrogenphosphate in the cytosol. Myo-Inositol 1-Phosphatase (EC 3.1.3.25), encoded by F461_RS0113670.
- Water + 1D-myo-inositol 3-phosphate(2-) => myo-inositol + hydrogenphosphate in the cytosol. Myo-Inositol 3-Phosphatase (EC 3.1.3.25), encoded by F461_RS0113670.
- Water + 1D-myo-inositol 4-phosphate(2-) => myo-inositol + hydrogenphosphate in the cytosol. Myo-Inositol 4-Phosphatase (EC 3.1.3.25), encoded by F461_RS0113670.

Subsystem: Inositol phosphate metabolism